698961.3 (emmamglass/bacterialvaginosis_interactions): Arginine and proline metabolism
Organism: Gardnerella bretellae
12 reactions and 10 genes.
The model file names no subsystems; reactions are grouped by the subsystem or pathway that their identifiers have in BiGG, VMH, KEGG or MetaCyc, so a group may be only a fragment of its pathway.
The model names genes by KEGG entries, such as vei:Veis_0353. These are probably homologs, not this organism's own genes.

- 4-Guanidinobutanamide + H2O => 4-Guanidinobutanoate + NH3 in the cytosol. 4-Guanidinobutanamide amidohydrolase (EC 3.5.1.4), encoded by vei:Veis_0353 or lagg:B0E33_10030.
- trans-4-Hydroxy-L-proline + NAD <=> 3-Hydroxy-L-1-pyrroline-5-carboxylate + NADH + 2 H+ in the cytosol. HPROa (EC 1.5.1.2), encoded by gva:HMPREF0424_0647.
- NADP + trans-4-Hydroxy-L-proline <=> NADPH + 2 H+ + 3-Hydroxy-L-1-pyrroline-5-carboxylate in the cytosol. L-hydroxyproline dehydrogenase (NADP) (EC 1.5.1.2), encoded by gva:HMPREF0424_0647.
- gamma-L-Glutamylputrescine + H2O + O2 => gamma-glutamyl-gamma-butyraldehyde + H2O2 + NH3 in the cytosol. rxn05124 (EC 1.4.3.-, 1.4.3.M3), encoded by bac:BamMC406_5161.
- (2S,4R)-2-amino-4-hydroxypentanedioate + 2-Oxoglutarate <=> (2R)-2-hydroxy-4-oxopentanedioate + L-Glutamate in the cytosol. L-erythro-4-Hydroxyglutamate:2-oxoglutarate aminotransferase (EC 2.6.1.1, 2.6.1.23), encoded by gva:HMPREF0424_1220.
- ATP + L-Glutamate <=> L-Glutamyl 5-phosphate + ADP in the cytosol. ATP-L-glutamate 5-phosphotransferase (EC 2.7.2.11), encoded by gva:HMPREF0424_1221.
- NADPH + H+ + L-Glutamyl 5-phosphate => L-Glutamate5-semialdehyde + NADP + Phosphate in the cytosol. Glutamate-5-Semialdehyde Dehydrogenase, Glyoxysome (EC 1.2.1.41), encoded by gva:HMPREF0424_1018.
- Putrescine + Acetyl-CoA => N-Acetylputrescine + CoA + H+ in the cytosol. Acetyl-Coa:Putrescine N-Acetyltransferase (EC 2.3.1.57), encoded by vow:A9237_23535.
- Ornithine => L-Proline + NH3 in the cytosol. L-Ornithine Ammonia-Lyase (Cyclizing; L-Proline-Forming) (EC 4.3.1.12), encoded by car:cauri_1343.
- L-Proline + NADP <=> 1-Pyrroline-5-carboxylate + NADPH + 2 H+ in the cytosol. 1-pyrroline-5-carboxylate reductase (EC 1.5.1.2), encoded by gva:HMPREF0424_0647.
- NAD + L-Proline <=> NADH + 2 H+ + 1-Pyrroline-5-carboxylate in the cytosol. 1-pyrroline-5-carboxylate reductase (EC 1.5.1.2), encoded by gva:HMPREF0424_0647.
- L-Proline => D-Proline in the cytosol. Proline Racemase (EC 5.1.1.4), encoded by hdi:HDIA_0807.